Pathway: Mismatch repair - Candidatus Planktophila limnetica
KEGG pathway plim03430
Organism: Candidatus Planktophila limnetica (Prokaryotes > Bacteria > Actinomycetota > Planktophila)
Projected from a reference pathway through KEGG orthologs, so not all of it need apply to this organism.
Class: Genetic Information Processing > Replication and repair

DNA mismatch repair (MMR) is a highly conserved biological pathway that plays a key role in maintaining genomic stability. MMR corrects DNA mismatches generated during DNA replication, thereby preventing mutations from becoming permanent in dividing cells. MMR also suppresses homologous recombination and was recently shown to play a role in DNA damage signaling. Defects in MMR are associated with genome-wide instability, predisposition to certain types of cancer including HNPCC, resistance to certain chemotherapeutic agents, and abnormalities in meiosis and sterility in mammalian systems. The Escherichia coli MMR pathway has been extensively studied and is well characterized. In E. coli, the mismatch-activated MutS-MutL-ATP complex licenses MutH to incise the nearest unmethylated GATC sequence. UvrD and an exonuclease generate a gap. This gap is filled by pol III and DNA ligase. The GATC sites are then methylated by Dam. Several human MMR proteins have been identified based on their homology to E. coli MMR proteins. These include human homologs of MutS and MutL. Although E. coli MutS and MutL proteins are homodimers, human MutS and MutL homologs are heterodimers. The role of hemimethylated dGATC sites as a signal for strand discrimination is not conserved from E. coli to human. Human MMR is presumed to be nick-directed in vivo, and is thought to discriminate daughter and template strands using a strand-specific nick.

Genes:
* PHILAsVB114_06150: DNA helicase II / ATP-dependent DNA helicase PcrA [K03657; EC 5.6.2.4]
* PHILAsVB114_06165: DNA helicase II / ATP-dependent DNA helicase PcrA [K03657; EC 5.6.2.4]
* PHILAsVB114_01490: DNA helicase II / ATP-dependent DNA helicase PcrA [K03657; EC 5.6.2.4]
* PHILAsVB114_01080: exodeoxyribonuclease VII large subunit [K03601; EC 3.1.11.6]
* PHILAsVB114_01075: exodeoxyribonuclease VII small subunit [K03602; EC 3.1.11.6]
* PHILAsVB114_03660: single-strand DNA-binding protein [K03111]
* PHILAsVB114_06800: single-strand DNA-binding protein [K03111]
* PHILAsVB114_04040: DNA polymerase III subunit alpha [K02337; EC 2.7.7.7]
* PHILAsVB114_00015: DNA polymerase III subunit beta [K02338; EC 2.7.7.7]
* PHILAsVB114_00345: DNA polymerase III subunit gamma/tau [K02343; EC 2.7.7.7]
* PHILAsVB114_05130: DNA polymerase III subunit delta [K02340; EC 2.7.7.7]
* PHILAsVB114_06670: DNA polymerase III subunit delta' [K02341; EC 2.7.7.7]
* PHILAsVB114_02025: DNA polymerase III subunit epsilon [K02342; EC 2.7.7.7]
* PHILAsVB114_06140: DNA polymerase III subunit epsilon [K02342; EC 2.7.7.7]
* PHILAsVB114_05180: DNA ligase (NAD+) [K01972; EC 6.5.1.2]
